AGORA2 Bacillus amyloliquefaciens subsp amyloliquefaciens DC 12: ROS detoxification
Organism: Bacillus amyloliquefaciens subsp amyloliquefaciens DC 12
3 reactions and 9 genes.

1. Superoxide Dismutase (SPODM), EC 1.15.1.1
   2 H+ + 2 superoxide -> Hydrogen peroxide + O2  (cytosol)
   Genes: g.207940.CDS.1845 or g.207940.CDS.1324 or g.207940.CDS.1362

2. hydrogen peroxide reductase (thioredoxin) (THIORDXi), EC 1.11.1.7
   Hydrogen peroxide + Reduced thioredoxin -> 2 H2O + Oxidized thioredoxin  (cytosol)
   Genes: g.207940.CDS.3471 or g.207940.CDS.2930

3. Hydrogen-Peroxide:Hydrogen-Peroxide Oxidoreductase Ec:1.11.1.6 (r0010)
   2 Hydrogen peroxide -> 2 H2O + O2  (cytosol)
   Genes: (g.207940.CDS.3307 or g.207940.CDS.21 or g.207940.CDS.2244 or g.207940.CDS.2261) or (g.207940.CDS.2261 or g.207940.CDS.2244 or g.207940.CDS.21 or g.207940.CDS.3307)